Organism: Triticum turgidum
Source: MapMan bin assignment (PLAZA 5.0)

Genes assigned to this bin (7):
TRITD5Av1G247330 TRITD5Bv1G013510 TRITD7Av1G092020 TRITD5Av1G002820 TRITD2Av1G192440 TRITD6Av1G068340 TRITD4Av1G002670

MapMan bin: Phytohormone action > jasmonic acid > biosynthesis > 13-lipoxygenase (LOX)
Identifier: 11.7.1.2
Parent bin: Phytohormone action > jasmonic acid > biosynthesis
